AGORA2 Acinetobacter guillouiae KCTC 23200: Vitamin B6 metabolism
Organism: Acinetobacter guillouiae KCTC 23200
10 reactions and 7 genes.

- D-Erythrose 4-phosphate + H2O + NAD+ ⇌ 4-Phospho-D-erythronate + 2 H+ + NADH in the cytosol. Erythrose 4-phosphate dehydrogenase (EC 1.2.1.72), encoded by TR14_RS03035.
- 4-Phospho-D-erythronate + NAD+ ⇌ H+ + NADH + 2-Oxo-3-hydroxy-4-phosphobutanoate in the cytosol. Erythronate 4-phosphate (4per) dehydrogenase (EC 1.1.1.290), encoded by TR14_RS19285.
- L-glutamate + 2-Oxo-3-hydroxy-4-phosphobutanoate ⇌ 2-Oxoglutarate + O-Phospho-4-hydroxy-L-threonine in the cytosol. O-Phospho-4-hydroxy-L-threonine:2-oxoglutarate aminotransferase (EC 2.6.1.52), encoded by TR14_RS18440.
- H2O + O-Phospho-4-hydroxy-L-threonine → 4-Hydroxy-L-threonine + phosphate in the cytosol. 4-Hydroxy-L-threonine synthase (EC 4.2.3.1), encoded by TR14_RS06540.
- NAD+ + O-Phospho-4-hydroxy-L-threonine ⇌ 2-Amino-3-oxo-4-phosphonooxybutyrate + H+ + NADH in the cytosol. NAD-dependent threonine 4-phosphate dehydrogenase (EC 1.1.1.262), encoded by TR14_RS01010.
- 3-Amino-2-oxopropyl phosphate + 1-deoxy-D-xylulose 5-phosphate → 2 H2O + H+ + Pyridoxine 5-phosphate + phosphate in the cytosol. pyridoxine 5-phosphate synthase (EC 2.6.99.2), encoded by TR14_RS19375.
- O2 + Pyridoxine 5-phosphate → Hydrogen peroxide + Pyridoxal 5-phosphate in the cytosol. Pyridoxine 5-Phosphate Oxidase (EC 1.4.3.5), encoded by TR14_RS08025.
- NAD+ + Pyridoxine 5-phosphate → H+ + NADH + Pyridoxal 5-phosphate in the cytosol. pyridoxine 5-phosphate oxidase (anaerboic (EC 1.4.3.5), no gene assigned.
- Glyceraldehyde 3-phosphate + L-glutamine + D-ribulose 5-phosphate(2-) → L-glutamate + 3 H2O + H+ + phosphate + Pyridoxal 5-phosphate in the cytosol. Pyridoxine biosynthesis glutamine amidotransferase (EC 2.4.2.-), no gene assigned.
- H2O + O2 + Pyridoxamine 5-phosphate → Hydrogen peroxide + Ammonium + Pyridoxal 5-phosphate in the cytosol. Pyridoxamine 5-Phosphate Oxidase (EC 1.4.3.5), encoded by TR14_RS08025.

Genes: TR14_RS06540, TR14_RS03035, TR14_RS18440, TR14_RS08025, TR14_RS19375, TR14_RS19285, TR14_RS01010